# Protein biosynthesis > ribosome biogenesis > rRNA biosynthesis > ITS2 rRNA removal

Organism: Tripterygium wilfordii
Source: MapMan bin assignment (PLAZA 5.0)

Protein biosynthesis > ribosome biogenesis > rRNA biosynthesis > ITS2 rRNA removal > pre-rRNA cleavage factor (LAS1) (1):
TWI75G0576

Protein biosynthesis > ribosome biogenesis > rRNA biosynthesis > ITS2 rRNA removal > polynucleotide kinase (GRC3) (1):
- TWI09G1329

Protein biosynthesis > ribosome biogenesis > rRNA biosynthesis > ITS2 rRNA removal > rRNA processing factor (APUM24) (2):
TWI73G1272, TWI09G0846

Identifier: 17.1.1.9
Parent bin: Protein biosynthesis > ribosome biogenesis > rRNA biosynthesis
Child terms with annotated genes: Protein biosynthesis > ribosome biogenesis > rRNA biosynthesis > ITS2 rRNA removal > pre-rRNA cleavage factor (LAS1) (1); Protein biosynthesis > ribosome biogenesis > rRNA biosynthesis > ITS2 rRNA removal > polynucleotide kinase (GRC3) (1); Protein biosynthesis > ribosome biogenesis > rRNA biosynthesis > ITS2 rRNA removal > rRNA processing factor (APUM24) (2)
